Organism: Mycolicibacterium tokaiense. Proteins placed by automatic annotation (unreviewed entries).

Member: coproporphyrinogen III oxidase (coproporphyrin-forming) (EC 1.3.3.15). Genes: hemY (NCTC10821_00539, A0A378T897)
  coproporphyrinogen III + 3 O2 = coproporphyrin III + 3 H2O2 [RHEA:43436]
Member: coproporphyrin ferrochelatase (EC 4.99.1.9). Genes: hemH (NCTC10821_00279, A0A378TB93)
  Fe-coproporphyrin III + 2 H(+) = coproporphyrin III + Fe(2+) [RHEA:49572]

Pathway: protoheme biosynthesis (porphyrin-containing compound metabolism) in Mycolicibacterium tokaiense.
